3-deoxy-D-manno-octulosonate biosynthesis in Phaeocystidibacter luteus

Class: Carbohydrate biosynthesis. Proteins placed by automatic annotation (unreviewed entries).

Sub-pathway: 3-deoxy-D-manno-octulosonate from D-ribulose 5-phosphate
Step 2 of 3: 3-deoxy-8-phosphooctulonate synthase (EC 2.5.1.55). Genes: kdsA (F8C67_10065, A0A6N6RH80)
  D-arabinose 5-phosphate + phosphoenolpyruvate + H2O = 3-deoxy-alpha-D-manno-2-octulosonate-8-phosphate + phosphate [RHEA:14053]
